# Salmonella infection - Rissa tridactyla (black-legged kittiwake)
KEGG pathway rtd05132
Organism: Rissa tridactyla (black-legged kittiwake) (Eukaryotes > Animals > Birds > other Neoaves)
Genes are placed on KEGG's reference pathway by orthology. The organism may not use every step.
Class: Human Diseases > Infectious disease: bacterial

Salmonella infection usually presents as a self-limiting gastroenteritis or the more severe typhoid fever and bacteremia. The common disease-causing Salmonella species in human is a single species, Salmonella enterica, which has numerous serovars. Following intestinal colonization Salmonella inject effector proteins into the host cells using a type III secretion system (T3SS), T3SS1. Then a small group of effector proteins induce rearrangement of the actin cytoskeleton resulting in membrane ruffles and rapid internalization of the bacteria.The T3SS2 is responsible for translocating effector proteins that direct Salmonella-containing vacuole (SCV) maturation. The majority of the bacteria are known to survive and replicate in SCV.

Interactions and regulation (reference wiring, genes placed by orthology):
RAB5A/RAB5B/RAB5C binds PIK3C3.
RAB7A/RAB7B binds RILP.
RILP binds the complex of DYNC1H1 group (DYNC1H1, DYNC2H1, DYNC1I1, DYNC1I2, DYNC1LI1, DYNC1LI2, DYNC2LI1, DYNLL2, DYNLRB2, DYNLRB1, DYNLT3, DYNLT1, 128917142 [DYNLL]) + DCTN1 group (DCTN1, DCTN2, DCTN3, DCTN4, DCTN5, DCTN6, ACTR1A, ACTR10).
The complex of DYNC1H1 group + DCTN1 group binds the complex of 128900340 [TUBA] group (128900340 [TUBA], 128901254 [TUBA], 128901255 [TUBA], 128903962 [TUBA], 128903964 [TUBA], 128903968 [TUBA], 128904868 [TUBA], 128904873 [TUBA], 128906582 [TUBA], 128906584 [TUBA], 128910929 [TUBA], 128912600 [TUBA], 128912882 [TUBA]) + TUBB6 group (TUBB6, TUBB3, TUBB1, TUBB4B, 128905486 [TUBB], 128905603 [TUBB]).
RAB7A/RAB7B binds FYCO1.
FYCO1 binds KIF5B group (KIF5B, KIF5C, KLC4, 128903888 [KIF5], 128909555 [KLC]).
KIF5B group binds the complex of 128900340 [TUBA] group + TUBB6 group.
ARL8A/ARL8B/128904244 [ARL8] binds PLEKHM2.
PLEKHM2 activates KIF5B group.
The complex of EXOC7 + EXOC2 + EXOC5 binds EXOC4.
PLEKHM2 inhibits RAB9A/RAB9B.
RAB9A/RAB9B indirectly activates M6PR.
RAB9A/RAB9B binds GCC2.
PFN2/128907046 [PFN] indirectly activates ACTB/ACTG1/128915049 [ACTB_G1].
128903160 [FLNA] indirectly activates ACTB/ACTG1/128915049 [ACTB_G1].
ANXA2 binds 128903658 [AHNAK].
128903658 [AHNAK] binds ACTB/ACTG1/128915049 [ACTB_G1].
RALA activates the complex of EXOC2 + EXOC4 + EXOC5.
ARHGEF26 activates RHOG/128915193 [RHOG].
RHOG/128915193 [RHOG] activates ELMO1/ELMO2.
CDC42 indirectly activates NOD1 and PAK1/PAK3.
PAK1/PAK3 activates MYO6 and RAF1 by phosphorylation.
MYO6 indirectly activates PIK3CB group (PIK3CB, PIK3CA, PIK3CD, PIK3CG, PIK3C2B, PIK3C2A, PIK3C2G).
PIK3CB group is linked to CYTH4/CYTH3/CYTH1 via Phosphatidylinositol-3,4,5-trisphosphate.
PIK3CB group is linked to SNX18 group (SNX18, SNX9, SNX33, 128902050 [SNX9_18_33]) via 1-Phosphatidyl-1D-myo-inositol 3,4-bisphosphate.
SNX18 group indirectly activates WASL and DNM2.
CYTH4/CYTH3/CYTH1 activates ARF6.
ARF6 activates ARF1.
ARF1 activates the complex of WASF3/128915045 [WASF3] + ABI1 + BRK1 + NCKAP1L/NCKAP1 + CYFIP1/CYFIP2.
The complex of WASF3/128915045 [WASF3] + ABI1 + BRK1 + NCKAP1L/NCKAP1 + CYFIP1/CYFIP2 activates ACTR2 group (ACTR2, ACTR3B, ACTR3, ARPC5, ARPC5L, ARPC4, ARPC3, ARPC1B, ARPC1A, ARPC2).
ACTR2 group activates ACTB/ACTG1/128915049 [ACTB_G1].
RAF1 activates MAP2K1/MAP2K2 by phosphorylation.
MAP2K1/MAP2K2 activates MAPK1 by phosphorylation.
MAPK1 activates FOS/JUN.
FOS/JUN induces expression of 128919630 [IL1B], IL6 and 128910024 [IL8].
NOD1 activates RIPK2/128909377 [RIPK2].
RIPK2/128909377 [RIPK2] indirectly activates NFKB1.
NFKB1 induces expression of 128919630 [IL1B], IL6 and 128910024 [IL8].
RHOA activates ROCK2.
RHOA indirectly activates NOD1.
ROCK2 activates FHOD1 and MYL2 group (MYL2, MYL7, MYL9, MYL10, MYL12B, 128905677 [MYL12]) by phosphorylation.
RAC1 indirectly activates NOD1 and PAK1/PAK3.
RAC1 activates the complex of WASF3/128915045 [WASF3] + ABI1 + BRK1 + NCKAP1L/NCKAP1 + CYFIP1/CYFIP2.
HSP90AA1/HSP90B1/128906541 [HSP90A] activates RIPK2/128909377 [RIPK2].
CSE1L activates KPNA1/KPNA4/KPNA3.
KPNA1/KPNA4/KPNA3 activates NFKB1.
Lipopolysaccharide activates CD14.
CD14 activates the complex of LY96 + TLR4.
The complex of LY96 + TLR4 activates the complex of MYD88 + TIRAP.
The complex of MYD88 + TIRAP activates IRAK4.
IRAK4 activates TRAF6.
TRAF6 activates the complex of MAP3K7 + TAB1/TAB2/TAB3.
The complex of MAP3K7 + TAB1/TAB2/TAB3 activates the complex of IKBKB + CHUK, MAP2K3/MAP2K6 and MAP2K4/MAP2K7 by phosphorylation.
The complex of IKBKB + CHUK phosphorylates NFKBIA and RPS3.
NFKBIA dissociates from NFKB1.
RPS3 activates NFKB1.
MAP2K4/MAP2K7 activates MAPK10/MAPK8/MAPK9 by phosphorylation.
MAPK10/MAPK8/MAPK9 activates FOS/JUN by phosphorylation.
MAP2K3/MAP2K6 activates MAPK1 and MAPK13 group (MAPK13, MAPK14, MAPK12, MAPK11) by phosphorylation.
MAPK13 group activates FOS/JUN.
The complex of TLR2/128901008 [TLR2]/128910481 [TLR2] + 128909807 [TLR6] activates the complex of MYD88 + TIRAP.
The complex of MYD88 + TIRAP activates IRAK4.
The complex of SKP1 + FBXO22 activates NFKBIA by ubiquitination.
TLR5 activates MYD88.
MYD88 activates IRAK4.
HRAS activates RAF1.
CTNNB1 activates TCF7 group (TCF7, TCF7L1, TCF7L2, LEF1).
TCF7 group induces expression of MYC.
128912346 [TNFRSF1A] activates the complex of TRADD + TRAF2 + RIPK1 + BIRC2.
The complex of TRADD + TRAF2 + RIPK1 + BIRC2 activates the complex of MAP3K7 + TAB1/TAB2/TAB3 and FADD.
FADD activates CASP8/128912444 [CASP8].
CASP8/128912444 [CASP8] activates CASP3 and CASP7/128900042 [CASP7].
GAPDH activates the complex of TRADD + TRAF2 + RIPK1 + BIRC2.
RHOH/128907618 [RHOB] indirectly activates AKT2/AKT3/AKT1.
AKT2/AKT3/AKT1 indirectly inhibits CASP3.
TRAF6 indirectly inhibits BCL2.
TRAF6 indirectly activates BAK1.
BAK1 indirectly activates 128905924 [CYC].
TNFSF10 activates 128919617 [TNFRSF10A_B].
128919617 [TNFRSF10A_B] activates FADD.
AKT2/AKT3/AKT1 indirectly inhibits 128912921 [CASP1].
128912921 [CASP1] indirectly activates 128912921 [CASP1].
128912921 [CASP1] activates 128918685 [IL18] and 128919630 [IL1B].
NLRC4 activates 128912921 [CASP1].
RAC1 indirectly activates 128912921 [CASP1].
128912921 [CASP1] indirectly activates 128912921 [CASP1].

Genes:
GAPDH (128904408): glyceraldehyde-3-phosphate dehydrogenase [K00134; EC 1.2.1.12]
PIK3C3 (128902211): phosphatidylinositol 3-kinase catalytic subunit type 3 isoform X1 [K00914; EC 2.7.1.137]
PIK3CB (128911358): phosphatidylinositol 4,5-bisphosphate 3-kinase catalytic subunit beta isoform [K00922; EC 2.7.1.153]
PIK3CA (128911807): phosphatidylinositol 4,5-bisphosphate 3-kinase catalytic subunit alpha isoform isoform X1 [K00922; EC 2.7.1.153]
PIK3CD (128918276): phosphatidylinositol 4,5-bisphosphate 3-kinase catalytic subunit delta isoform isoform X1 [K00922; EC 2.7.1.153]
PIK3C2B (128900358): phosphatidylinositol 4-phosphate 3-kinase C2 domain-containing subunit beta [K00923; EC 2.7.1.154]
PIK3C2A (128908272): phosphatidylinositol 4-phosphate 3-kinase C2 domain-containing subunit alpha isoform X1 [K00923; EC 2.7.1.154]
PIK3C2G (128919636): phosphatidylinositol 3-kinase C2 domain-containing subunit gamma isoform X1 [K00923; EC 2.7.1.154]
128912921: caspase-13-like isoform X1 [K01370; EC 3.4.22.36]
CTNNB1 (128905175): catenin beta-1 isoform X1 [K02105]
BCL2 (128905627): apoptosis regulator Bcl-2 [K02161]
CASP3 (128909768): caspase-3 isoform X1 [K02187; EC 3.4.22.56]
FADD (128908383): FAS-associated death domain protein [K02373]
NFKB1 (128910501): nuclear factor NF-kappa-B p105 subunit isoform X1 [K02580]
TCF7 (128915932): transcription factor 7 isoform X1 [K02620]
HRAS (128908943): GTPase HRas [K02833]
RIPK1 (128905832): receptor-interacting serine/threonine-protein kinase 1 [K02861; EC 2.7.11.1]
RPS3 (128904488): small subunit ribosomal protein S3e [K02985]
SKP1 (128915934): S-phase kinase-associated protein 1 [K03094]
128912346: tumor necrosis factor receptor superfamily member 1A [K03158]
TRADD (128909093): tumor necrosis factor receptor type 1-associated DEATH domain protein isoform X1 [K03171]
TRAF2 (128917342): TNF receptor-associated factor 2 [K03173; EC 2.3.2.27]
TRAF6 (128908737): TNF receptor-associated factor 6 [K03175; EC 2.3.2.27]
128902166: thioredoxin [K03671]
TXN2 (128918551): thioredoxin [K03671]
128906541: heat shock protein HSP 90-beta isoform X1 [K04079]
HSP90AA1 (128908921): heat shock protein HSP 90-alpha [K04079]
RAF1 (128915881): RAF proto-oncogene serine/threonine-protein kinase isoform X1 [K04366; EC 2.7.11.1]
MAP2K1 (128914576): dual specificity mitogen-activated protein kinase kinase 1 [K04368; EC 2.7.12.2]
MAP2K2 (128900734): dual specificity mitogen-activated protein kinase kinase 2 [K04369; EC 2.7.12.2]
MAPK1 (128917291): mitogen-activated protein kinase 1 [K04371; EC 2.7.11.24]
MYC (128906254): myc proto-oncogene protein [K04377]
FOS (128909213): proto-oncogene protein c-fos [K04379]
CD14 (128916365): monocyte differentiation antigen CD14 [K04391]
RAC1 (128914401): ras-related C3 botulinum toxin substrate 1 [K04392]
CDC42 (128918259): cell division control protein 42 homolog [K04393]
128900042: caspase-7-like [K04397; EC 3.4.22.60]
CASP7 (128911482): caspase-7 isoform X1 [K04397; EC 3.4.22.60]
CASP8 (128912442): caspase-8 isoform X1 [K04398; EC 3.4.22.61]
128912444: caspase-8-like isoform X1 [K04398; EC 3.4.22.61]
TAB1 (128917204): TAK1-binding protein 1 [K04403]
TAB2 (128906691): TAK1-binding protein 2 [K04404]
PAK1 (128905954): serine/threonine-protein kinase PAK 1 [K04409; EC 2.7.11.1]
MAP3K7 (128906684): mitogen-activated protein kinase kinase kinase 7 isoform X1 [K04427; EC 2.7.11.25]
MAP2K4 (128917754): dual specificity mitogen-activated protein kinase kinase 4 isoform X1 [K04430; EC 2.7.12.2]
MAP2K7 (128901461): LOW QUALITY PROTEIN: dual specificity mitogen-activated protein kinase kinase 7 [K04431; EC 2.7.12.2]
MAP2K3 (128913932): dual specificity mitogen-activated protein kinase kinase 3 isoform X1 [K04432; EC 2.7.12.2]
MAP2K6 (128917839): dual specificity mitogen-activated protein kinase kinase 6 [K04433; EC 2.7.12.2]
128903160: LOW QUALITY PROTEIN: filamin-A-like [K04437]
MAPK10 (128910018): mitogen-activated protein kinase 10 isoform X1 [K04440; EC 2.7.11.24]
MAPK8 (128910848): mitogen-activated protein kinase 8 isoform X1 [K04440; EC 2.7.11.24]
MAPK9 (128916060): mitogen-activated protein kinase 9 isoform X1 [K04440; EC 2.7.11.24]
MAPK13 (128900248): mitogen-activated protein kinase 13 [K04441; EC 2.7.11.24]
MAPK14 (128900249): mitogen-activated protein kinase 14 isoform X1 [K04441; EC 2.7.11.24]
MAPK12 (128904355): mitogen-activated protein kinase 12 isoform X1 [K04441; EC 2.7.11.24]
MAPK11 (128904356): mitogen-activated protein kinase 11 isoform X1 [K04441; EC 2.7.11.24]
JUN (128913682): transcription factor AP-1 [K04448]
AKT2 (128903863): RAC-beta serine/threonine-protein kinase [K04456; EC 2.7.11.1]
AKT3 (128906600): RAC-gamma serine/threonine-protein kinase isoform X1 [K04456; EC 2.7.11.1]
AKT1 (128908904): RAC-alpha serine/threonine-protein kinase isoform X1 [K04456; EC 2.7.11.1]
CHUK (128911744): inhibitor of nuclear factor kappa-B kinase subunit alpha isoform X1 [K04467; EC 2.7.11.10]
TCF7L1 (128919648): LOW QUALITY PROTEIN: transcription factor 7-like 1 [K04490]
TCF7L2 (128911762): transcription factor 7-like 2 isoform X1 [K04491]
LEF1 (128910491): lymphoid enhancer-binding factor 1 isoform X1 [K04492]
RHOA (128915830): transforming protein RhoA [K04513]
128919630: interleukin 1 beta [K04519]
DCTN1 (128909738): dynactin 1 [K04648]
TNFSF10 (128911179): tumor necrosis factor ligand superfamily member 10 isoform X1 [K04721]
128919617: tumor necrosis factor receptor superfamily member 10A/B [K04722]
MYD88 (128905834): myeloid differentiation primary response protein MyD88 [K04729]
IRAK4 (128908840): interleukin-1 receptor-associated kinase 4 isoform X1 [K04733; EC 2.7.11.1]
NFKBIA (128909342): NF-kappa-B inhibitor alpha [K04734]
LY96 (128906157): lymphocyte antigen 96 [K05400]
TIRAP (128918537): toll-interleukin 1 receptor (TIR) domain-containing adaptor protein [K05403]
IL6 (128905108): interleukin 6 [K05405]
128918685: interleukin 18 [K05482]
ACTB (128913829): actin, cytoplasmic 1 [K05692]
128915049: actin, cytoplasmic type 5 isoform X1 [K05692]
ACTG1 (128917918): actin, cytoplasmic 2 isoform X1 [K05692]
PAK3 (128914974): serine/threonine-protein kinase PAK 3 isoform X1 [K05733; EC 2.7.11.1]
CYFIP1 (128905043): cytoplasmic FMR1-interacting protein 1 isoform X1 [K05749]
CYFIP2 (128916000): cytoplasmic FMR1-interacting protein 2 isoform X1 [K05749]
NCKAP1L (128901323): NCK-associated protein 1 [K05750]
NCKAP1 (128912488): NCK-associated protein 1 [K05750]
BRK1 (128915900): chromosome 3 open reading frame 10 [K05752]
ARPC5 (128914149): actin related protein 2/3 complex, subunit 5 [K05754]
ARPC5L (128917400): actin related protein 2/3 complex, subunit 5 [K05754]
ARPC4 (128915818): actin related protein 2/3 complex, subunit 4 [K05755]
ARPC3 (128917226): actin related protein 2/3 complex, subunit 3 [K05756]
ARPC1B (128913435): actin related protein 2/3 complex, subunit 1A/1B [K05757]
ARPC1A (128913875): actin related protein 2/3 complex, subunit 1A/1B [K05757]
ARPC2 (128912487): actin related protein 2/3 complex, subunit 2 [K05758]
128907046: profilin-3-like [K05759]
PFN2 (128910855): profilin-2 isoform X1 [K05759]
WASF3 (128906679): WAS protein family, member 3 [K06083]
128915045: WAS protein family, member 3 [K06083]
EXOC4 (128904859): exocyst complex component 4 [K06111]
PTPRC (128913794): receptor-type tyrosine-protein phosphatase C isoform X1 [K06478; EC 3.1.3.48]
PODXL (128913808): podocalyxin-like [K06817]
EXOC7 (128917840): exocyst complex component 7 [K07195]
IKBKB (128919567): inhibitor of nuclear factor kappa-B kinase subunit beta [K07209; EC 2.7.11.10]
128900340: tubulin alpha-8 chain [K07374]
128901254: tubulin alpha-1B chain [K07374]
128901255: tubulin alpha-1C chain [K07374]
128903962: tubulin alpha chain-like [K07374]
128903964: tubulin alpha chain-like [K07374]
128903968: tubulin alpha chain-like [K07374]
128904868: tubulin alpha-3 chain [K07374]
128904873: tubulin alpha-3 chain-like isoform X1 [K07374]
128906582: tubulin alpha-4 chain-like isoform X1 [K07374]
128906584: LOW QUALITY PROTEIN: tubulin alpha-4 chain-like [K07374]
128910929: tubulin alpha-3 chain [K07374]
128912600: tubulin alpha-5 chain [K07374]
128912882: tubulin alpha-5 chain-like [K07374]
128905486: tubulin beta-1 chain [K07375]
TUBB6 (128905524): tubulin beta-6 chain [K07375]
128905603: tubulin beta-2 chain [K07375]
TUBB3 (128908665): tubulin beta-3 chain [K07375]
TUBB1 (128916823): tubulin beta-1 chain isoform X1 [K07375]
TUBB4B (128917571): tubulin beta-4B chain [K07375]
RALA (128905500): Ras-related protein Ral-A [K07834]
128907618: Ras homolog gene family, member B [K07856]
RHOG (128913320): rho-related GTP-binding protein RhoG [K07863]
128915193: rho-related GTP-binding protein RhoG-like [K07863]
RHOJ (128909078): Ras homolog gene family, member J [K07864]
RHOH (128910445): Ras homolog gene family, member H [K07873]
RAB5A (128905317): ras-related protein Rab-5A isoform X1 [K07887]
RAB5B (128903185): ras-related protein Rab-5B [K07888]
RAB5C (128919115): ras-related protein Rab-5C [K07889]
RAB7A (128915652): ras-related protein Rab-7a [K07897; EC 3.6.5.2]
RAB7B (128900316): Ras-related protein Rab-7B [K07898]
RAB9A (128907428): Ras-related protein Rab-9A [K07899]
RAB9B (128914966): Ras-related protein Rab-9B [K07900]
ARF1 (128904822): ADP-ribosylation factor 1 [K07937]
ARF6 (128909259): ADP-ribosylation factor 6 [K07941]
ARL8A (128900351): ADP-ribosylation factor-like protein 8 [K07955]
128904244: ADP-ribosylation factor-like protein 8 [K07955]
ARL8B (128915607): ADP-ribosylation factor-like protein 8 [K07955]
NOD1 (128905134): nucleotide-binding oligomerization domain-containing protein 1 [K08727]
128905924: cytochrome c [K08738]
RIPK2 (128905642): receptor-interacting serine/threonine-protein kinase 2 isoform X1 [K08846; EC 2.7.11.1]
128909377: receptor-interacting serine/threonine-protein kinase 2-like isoform X1 [K08846; EC 2.7.11.1]
MLKL (128909506): mixed lineage kinase domain-like protein [K08849; EC 2.7.11.1]
HSP90B1 (128905715): heat shock protein 90kDa beta [K09487]
128910024: interleukin-8 isoform X1 [K10030]
M6PR (128902257): cation-dependent mannose-6-phosphate receptor isoform X1 [K10089]
128901008: LOW QUALITY PROTEIN: toll-like receptor 2 [K10159]
128910481: toll-like receptor 2 type-1 [K10159]
TLR2 (128910566): toll-like receptor 2 [K10159]
TLR4 (128917628): toll-like receptor 4 [K10160]
TLR5 (128907080): toll-like receptor 5 [K10168]
128909807: toll-like receptor 6 [K10169]
FBXO22 (128914688): F-box only protein 22 isoform X1 [K10302]
MYL2 (128917078): myosin regulatory light chain 2, ventricular/cardiac muscle isoform [K10351]
MYO6 (128906617): unconventional myosin-VI isoform X1 [K10358]
128903888: kinesin heavy chain-like [K10396; EC 5.6.1.3]
KIF5B (128905210): kinesin-1 heavy chain isoform X1 [K10396; EC 5.6.1.3]
KIF5C (128913128): kinesin heavy chain [K10396; EC 5.6.1.3]
KLC4 (128906981): kinesin light chain 4 isoform X1 [K10407]
128909555: kinesin light chain 1 isoform X1 [K10407]
DYNC1H1 (128908270): cytoplasmic dynein 1 heavy chain 1 [K10413]
DYNC2H1 (128906187): dynein cytoplasmic 2 heavy chain [K10414]
DYNC1I1 (128905989): dynein cytoplasmic 1 intermediate chain [K10415]
DYNC1I2 (128912305): dynein cytoplasmic 1 intermediate chain [K10415]
DYNC1LI1 (128905781): dynein cytoplasmic 1 light intermediate chain [K10416]
DYNC1LI2 (128908688): dynein cytoplasmic 1 light intermediate chain [K10416]
DYNC2LI1 (128906862): dynein cytoplasmic 2 light intermediate chain [K10417]
DYNLL2 (128912718): dynein light chain 2, cytoplasmic isoform X1 [K10418]
128917142: uncharacterized protein LOC128917142 [K10418]
DYNLRB2 (128908662): dynein light chain roadblock-type [K10419]
DYNLRB1 (128916847): dynein light chain roadblock-type [K10419]
DYNLT3 (128902836): dynein light chain Tctex-type 1/3 [K10420]
DYNLT1 (128907169): dynein light chain Tctex-type 1/3 [K10420]
DCTN2 (128901340): dynactin 2 [K10424]
DCTN3 (128902851): dynactin 3 [K10425]
DCTN4 (128915982): dynactin 4 [K10426]
DCTN5 (128913792): dynactin 5 [K10427]
DCTN6 (128910523): dynactin 6 [K10428]
ELMO1 (128906375): engulfment and cell motility protein 1 [K12366]
MYL7 (128900146): myosin regulatory light chain 7 [K12754]
MYL9 (128916761): myosin regulatory light polypeptide 9 [K12755]
MYL10 (128913119): myosin regulatory light chain 10 [K12756]
128905677: myosin regulatory light chain 2, smooth muscle minor isoform-like [K12757]
MYL12B (128905690): myosin regulatory light chain 12B isoform X1 [K12757]
TAB3 (128909482): TAK1-binding protein 3 [K12793]
NLRC4 (128906647): NLR family CARD domain-containing protein 4 [K12805]
ARHGEF26 (128911420): Rho guanine nucleotide exchange factor 26 [K13744]
RILP (128912452): Rab-interacting lysosomal protein [K13883]
BAK1 (128900346): Bcl-2 homologous antagonist/killer [K14021]
PLEKHM2 (128918357): pleckstrin homology domain-containing family M member 2 [K15348]
BIRC2 (128904206): baculoviral IAP repeat-containing protein 2 isoform X1 [K16060]
ACTR1A (128911023): alpha-centractin [K16575]
ACTR10 (128908393): actin-related protein 10 [K16576]
ANXA2 (128914715): annexin A2 [K17092]
ACTR2 (128907148): actin-related protein 2 isoform X1 [K17260]
ROCK2 (128906645): rho-associated protein kinase 2 isoform X1 [K17388; EC 2.7.11.39]
EXOC2 (128906384): exocyst complex component 2 [K17637]
128902050: sorting nexin-9/18/33 [K17923]
SNX18 (128902829): sorting nexin-9/18/33 [K17923]
SNX9 (128906559): sorting nexin-9/18/33 [K17923]
SNX33 (128914628): sorting nexin-9/18/33 [K17923]
CSE1L (128916612): exportin-2 (importin alpha re-exporter) [K18423]
CYTH4 (128903963): cytohesin [K18441]
CYTH3 (128914107): cytohesin [K18441]
CYTH1 (128917934): cytohesin [K18441]
ACTR3B (128906078): actin-related protein 3B isoform X1 [K18584]
ACTR3 (128912286): actin-related protein 3 [K18584]
ELMO2 (128916506): engulfment and cell motility protein 2 [K18985]
EXOC5 (128908513): exocyst complex component 5 [K19984]
VPS11 (128918599): vacuolar protein sorting-associated protein 11 [K20179]
VPS16 (128910417): vacuolar protein sorting-associated protein 16 [K20180]
VPS18 (128908368): vacuolar protein sorting-associated protein 18 [K20181]
VPS33A (128917038): vacuolar protein sorting-associated protein 33A [K20182]
VPS39 (128908483): Vam6/Vps39-like protein vacuolar protein sorting-associated protein 39 [K20183]
VPS41 (128904911): vacuolar protein sorting-associated protein 41 [K20184]
GCC2 (128910451): GRIP and coiled-coil domain-containing protein 2 [K20282]
PIK3CG (128918830): phosphatidylinositol 4,5-bisphosphate 3-kinase catalytic subunit gamma isoform [K21289; EC 2.7.1.153]
FYCO1 (128904928): FYVE and coiled-coil domain-containing protein 1 [K21954]
PLEKHM1 (128919216): pleckstrin homology domain-containing family M member 1 [K23282]
DNM2 (128901487): dynamin-2 isoform X1 [K23484; EC 3.6.5.5]
KPNA4 (128910761): importin subunit alpha-4/3 [K23583]
KPNA3 (128910998): importin subunit alpha-4/3 [K23583]
WASL (128915902): neural Wiskott-Aldrich syndrome protein [K23612]
ABI1 (128905968): abl interactor 1 [K23649]
128903658: LOW QUALITY PROTEIN: neuroblast differentiation-associated protein AHNAK-like [K23934]
ACBD3 (128907124): Golgi resident protein GCP60 [K23935]
FHOD1 (128908974): FH1/FH2 domain-containing protein 1 [K23938]
KPNA1 (128904401): importin subunit alpha-5 [K23940]
